A KEGG organism pathway
Organism: Pseudoduganella flava (Prokaryotes > Bacteria > Betaproteobacteria > Pseudoduganella)
Projected from a reference pathway through KEGG orthologs, so not all of it need apply to this organism.

[Reactions]
* Anthranilate => Anthraniloyl-CoA. ATP + Anthranilate + CoA <=> AMP + Diphosphate + Anthraniloyl-CoA (R00982, EC 6.2.1.32). Catalysed by 2-aminobenzoate-CoA ligase: GO485_23720.
* Anthraniloyl-CoA => 2-Amino-5-oxocyclohex-1-enecarbonyl-CoA. Anthraniloyl-CoA + Oxygen + 2 NADH + 2 H+ <=> 2-Amino-5-oxocyclohex-1-enecarbonyl-CoA + H2O + 2 NAD+ (R03998, EC 1.14.13.40). Catalysed by anthraniloyl-CoA monooxygenase: GO485_23725.
* Anthraniloyl-CoA => 2-Amino-5-oxocyclohex-1-enecarbonyl-CoA. Anthraniloyl-CoA + Oxygen + 2 NADPH + 2 H+ <=> 2-Amino-5-oxocyclohex-1-enecarbonyl-CoA + H2O + 2 NADP+ (R03999, EC 1.14.13.40). Catalysed by anthraniloyl-CoA monooxygenase: GO485_23725.
* Benzoyl phosphate => Benzoate. Benzoyl phosphate + H2O <=> Benzoate + Orthophosphate (R01421, EC 3.6.1.7). Catalysed by acylphosphatase: GO485_15870.
* 4-Hydroxy-3-methoxy-benzaldehyde => Vanillate. 4-Hydroxy-3-methoxy-benzaldehyde + NAD+ + H2O <=> Vanillate + NADH + H+ (R05699, EC 1.2.1.67). Catalysed by vanillin dehydrogenase: GO485_00005.
* Vanillate => 3,4-Dihydroxybenzoate. Vanillate + Oxygen + NADH + H+ <=> 3,4-Dihydroxybenzoate + NAD+ + H2O + Formaldehyde (R05274, EC 1.14.13.82). Catalysed by vanillate monooxygenase: GO485_27725; vanillate monooxygenase ferredoxin subunit: GO485_27730.
* Links Ferulate and Feruloyl-CoA. Ferulate + CoA + ATP <=> Feruloyl-CoA + Products of ATP breakdown (R05744, EC 6.2.1.34). Catalysed by trans-feruloyl-CoA synthase: GO485_00010.
* Phenol => 4-Hydroxybenzoate. 4-Hydroxybenzoate <=> Phenol + CO2 (R01238, EC 4.1.1.61). Catalysed by flavin prenyltransferase: GO485_15225.
* Benzamide => Benzoate. Benzamide + H2O <=> Benzoate + Ammonia (R05590, EC 3.5.1.4). Catalysed by amidase: GO485_06295.
* Gallate => (1E)-4-Oxobut-1-ene-1,2,4-tricarboxylate. Gallate + Oxygen <=> (1E)-4-Oxobut-1-ene-1,2,4-tricarboxylate (R09565, EC 1.13.11.57). Catalysed by gallate dioxygenase: GO485_19000.
* 3-Hydroxyaminophenol <=> Aminohydroquinone (R06988, EC 5.4.4.3). Catalysed by 3-(hydroxyamino)phenol mutase: glnA (GO485_21920).
* 3-Hydroxyaminophenol <=> 4-Aminocatechol (R09284, EC 5.4.4.3). Catalysed by 3-(hydroxyamino)phenol mutase: glnA.
* Links 4-Nitrobenzoate and 4-Hydroxylaminobenzoate. 4-Nitrobenzoate + 2 NADPH + 2 H+ <=> 4-Hydroxylaminobenzoate + 2 NADP+ + H2O (R13557, EC 1.7.1.-). Catalysed by 4-nitrobenzoate reductase: GO485_09880.

[Other genes on the map]
* GO485_29925: p-hydroxycinnamoyl CoA hydratase/lyase [K18383; EC 4.1.2.61]

This pathway is Aminobenzoate degradation - Pseudoduganella flava.
KEGG pathway mfla00627
Class: Metabolism > Xenobiotics biodegradation and metabolism
